One subsystem of EMBL GEMs Oceanobacillus limi IBRC M 10780, a genome-scale metabolic model of Oceanobacillus limi IBRC M 10780: 4 reactions and 4 genes.
The model file names no subsystems; reactions are grouped by the subsystem or pathway that their identifiers have in BiGG, VMH, KEGG or MetaCyc, so a group may be only a fragment of its pathway.

1. Adenylate kinase (Inorganic triphosphate), EC 2.7.4.3
   AMP + Inorganic triphosphate <=> ADP + Diphosphate  (cytosol)
   Genes: WP_090872392.1

2. CMP deaminase, EC 3.5.4.12
   CMP + H+ + H2O => Ammonium + UMP  (cytosol)
   Genes: WP_090871564.1

3. CTP synthase  NH3, EC 6.3.4.2
   ATP + Ammonium + UTP => ADP + CTP + 2 H+ + Phosphate  (cytosol)
   Genes: WP_090871883.1

4. 5-Methylcytosine aminohydrolase, EC 3.5.4.1
   H+ + H2O + 5-Methylcytosine <=> Ammonium + Thymine  (cytosol)
   Genes: WP_090872512.1

Genes: WP_090872392.1, WP_090871564.1, WP_090871883.1, WP_090872512.1

Subsystem: Nucleotide Metabolism